EMBL GEMs Aeromonas simiae CIP 107798: Glycolysis / Gluconeogenesis
Organism: Aeromonas simiae CIP 107798
21 reactions and 31 genes.
The model file names no subsystems; reactions are grouped by the subsystem or pathway that their identifiers have in BiGG, VMH, KEGG or MetaCyc, so a group may be only a fragment of its pathway.

- D-Glycerate 2-phosphate <-> H2O + Phosphoenolpyruvate in the cytosol. Enolase (EC 4.2.1.11), encoded by WP_042047969.1.
- ADP + H+ + Phosphoenolpyruvate -> ATP + Pyruvate in the cytosol. Pyruvate kinase (EC 2.7.1.40), encoded by WP_042045631.1 or WP_042048426.1 or WP_042049042.1.
- CoA + NAD+ + Pyruvate -> Acetyl-CoA + CO2 + NADH in the cytosol. Pyruvate dehydrogenase (EC 2.3.1.12), encoded by WP_042047841.1 and WP_042047842.1 and WP_042047843.1.
- CoA + Pyruvate + 2 Oxidized ferredoxin -> Acetyl-CoA + CO2 + H+ + 2 Reduced ferredoxin in the cytosol. Pyruvate-ferredoxin oxidoreductase (EC 1.2.7.1, 1.2.7.11), encoded by WP_042044523.1.
- ATP + H2O + Pyruvate -> AMP + 2 H+ + Phosphoenolpyruvate + Phosphate in the cytosol. Phosphoenolpyruvate synthase (EC 2.7.9.2), encoded by WP_042047415.1.
- D-Glycerate 2-phosphate <-> 3-Phospho-D-glycerate in the cytosol. Phosphoglycerate mutase (EC 5.4.2.12), encoded by WP_042047082.1 or WP_042047430.1.
- 3-Phospho-D-glycerate + ATP <-> 3-Phospho-D-glyceroyl phosphate + ADP in the cytosol. Phosphoglycerate kinase (EC 2.7.2.3), encoded by WP_042046415.1.
- Glyceraldehyde 3-phosphate + NAD+ + Phosphate <-> 3-Phospho-D-glyceroyl phosphate + H+ + NADH in the cytosol. Glyceraldehyde-3-phosphate dehydrogenase (EC 1.2.1.59), encoded by WP_042045010.1 or WP_042045018.1.
- D-Fructose 1,6-bisphosphate <-> Dihydroxyacetone phosphate + Glyceraldehyde 3-phosphate in the cytosol. Fructose-bisphosphate aldolase (EC 4.1.2.13), encoded by WP_042046414.1.
- Dihydroxyacetone phosphate <-> Glyceraldehyde 3-phosphate in the cytosol. Triose-phosphate isomerase (EC 5.3.1.1), encoded by WP_042047560.1.
- D-Fructose 1,6-bisphosphate + H2O -> D-Fructose 6-phosphate + Phosphate in the cytosol. Fructose-bisphosphatase (EC 3.1.3.11), encoded by WP_042047384.1 or WP_042047996.1.
- ATP + D-Fructose 6-phosphate -> ADP + D-Fructose 1,6-bisphosphate + H+ in the cytosol. Phosphofructokinase (EC 2.7.1.11), encoded by WP_042047562.1.
- D-Glucose 6-phosphate <-> D-Fructose 6-phosphate in the cytosol. Glucose-6-phosphate isomerase (EC 5.3.1.9), encoded by WP_042047026.1.
- D-Glucose 6-phosphate + H2O -> D-Glucose + Phosphate in the cytosol. Glucose-6-phosphate phosphatase (EC 3.1.3.9), encoded by WP_042045940.1.
- ATP + D-Glucose -> ADP + D-Glucose 6-phosphate + H+ in the cytosol. Hexokinase (D-glucose:ATP) (EC 2.7.1.2), encoded by WP_042045618.1 or WP_042045630.1 or WP_042045755.1.
- Glycogen -> Branching glycogen in the cytosol. 1,4-alpha-glucan branching enzyme (glycogen -> bglycogen) (EC 2.4.1.18), encoded by WP_042045013.1.
- Branching glycogen + Phosphate -> D-Glucose 1-phosphate in the cytosol. Glycogen phosphorylase (EC 2.4.1.1), encoded by WP_042045182.1.
- ATP + D-Glucose 1-phosphate + H+ -> ADPglucose + Diphosphate in the cytosol. Glucose-1-phosphate adenylyltransferase (EC 2.7.7.27), encoded by WP_042045575.1 or WP_042047428.1.
- ADPglucose -> ADP + Glycogen + H+ in the cytosol. Glycogen synthase (ADPGlc) (EC 2.4.1.21), encoded by WP_052449504.1 or WP_084214712.1.
- Glycogen + Phosphate -> D-Glucose 1-phosphate in the cytosol. Glycogen phosphorylase, encoded by WP_042045013.1 or WP_042045182.1.
- Branching glycogen -> Glycogen in the cytosol. Glycogen debranching enzyme (bglycogen -> glycogen) (EC 2.4.1.18), encoded by WP_042045014.1.

Genes: WP_042047969.1, WP_042046414.1, WP_042047384.1, WP_042047996.1, WP_042045940.1, WP_042045010.1, WP_042045018.1, WP_042045013.1, WP_042045182.1, WP_052449504.1, WP_084214712.1, WP_042045014.1, WP_042045575.1, WP_042047428.1, WP_042045618.1, WP_042045630.1, WP_042045755.1, WP_042047841.1, WP_042047842.1, WP_042047843.1, WP_042047562.1, WP_042047026.1, WP_042046415.1, WP_042047082.1, WP_042047430.1, WP_042044523.1, WP_042047415.1, WP_042045631.1, WP_042048426.1, WP_042049042.1, WP_042047560.1